L-tryptophan degradation X (mammalian, via tryptamine) in Chlorella ohadii
Subsystem of Chlorella Ohadii GEM (fayazsoleymani/c_ohadii_GEM), a genome-scale metabolic model of Chlorella ohadii. It holds 4 reactions and 16 genes.
The model file names no subsystems; reactions are grouped by the subsystem or pathway that their identifiers have in BiGG, VMH, KEGG or MetaCyc, so a group may be only a fragment of its pathway.

reaction | equation | compartment | EC | gene rule | PMID
RXN-10717: indole acetaldehyde reductase | (indol-3-yl)acetaldehyde [cytoplasm] + NADPH [cytoplasm] + H+ [cytoplasm] + 2.64077e-05 prot_KAI7842466.1 [0] → indole-3-ethanol [cytoplasm] + NADP+ [cytoplasm] | several | - | KAI7845228.1 | -
AROMATIC-L-AMINO-ACID-DECARBOXYLASE-RXN: tryptophan decarboxylase;L-tryptophan decarboxylase | L-tryptophan [cytoplasm] + H+ [cytoplasm] + 0.000121874 prot_KAI7844650.1 [0] → CO2 [cytoplasm] + tryptamine [cytoplasm] | several | 4.1.1.28, 4.1.1.105 | KAI7835366.1 | -
arm_RXN-1401: tryptamine oxidase | oxygen [cytoplasm] + tryptamine [cytoplasm] + H2O [cytoplasm] → pmet_RXN-1401 [0] | several | 1.4.3.4 | KAI7841213.1 or KAI7837241.1 or KAI7838052.1 or KAI7838053.1 or KAI7839402.1 or KAI7842303.1 or KAI7842911.1 or KAI7844054.1 or KAI7845494.1 or KAI7846465.1 | -
arm_RXN-10715: indole acetaldehyde dehydrogenase | (indol-3-yl)acetaldehyde [cytoplasm] + NAD+ [cytoplasm] + H2O [cytoplasm] → pmet_RXN-10715 [0] | several | 1.2.1.3 | KAI7838277.1 or KAI7843054.1 or KAI7843680.1 or KAI7845087.1 | -

Genes: KAI7845228.1, KAI7835366.1, KAI7841213.1, KAI7837241.1, KAI7838052.1, KAI7838053.1, KAI7839402.1, KAI7842303.1, KAI7842911.1, KAI7844054.1, KAI7845494.1, KAI7846465.1, KAI7838277.1, KAI7843054.1, KAI7843680.1, KAI7845087.1